Protoporphyrin-IX biosynthesis in Corynebacterium maris DSM 45190

Class: Porphyrin-containing compound metabolism. Proteins placed by automatic annotation (unreviewed entries).

Sub-pathway: 5-aminolevulinate from L-glutamyl-tRNA(Glu)
Step 1 of 2: glutamyl-tRNA reductase (EC 1.2.1.70). Genes: hemA (B841_02110, S5T053)
  (S)-4-amino-5-oxopentanoate + tRNA(Glu) + NADP(+) = L-glutamyl-tRNA(Glu) + NADPH + H(+) [RHEA:12344]
Step 2 of 2: glutamate-1-semialdehyde 2,1-aminomutase (EC 5.4.3.8). Genes: hemL (B841_02160, S5T062)
  (S)-4-amino-5-oxopentanoate = 5-aminolevulinate [RHEA:14265]

Sub-pathway: coproporphyrinogen-III from 5-aminolevulinate
Step 1 of 4: porphobilinogen synthase (EC 4.2.1.24). Genes: B841_02130 (S5SS06)
  2 5-aminolevulinate = porphobilinogen + 2 H2O + H(+) [RHEA:24064]
Step 4 of 4: uroporphyrinogen decarboxylase (EC 4.1.1.37). Genes: hemE (B841_02145, S5SSA6)
  uroporphyrinogen III + 4 H(+) = coproporphyrinogen III + 4 CO2 [RHEA:19865]
